tRNA modification in Chloracidobacterium thermophilum B

Genome GCF_000226295.1 (Acidobacteriota); 34 of 67 orthologous groups present.

- DusA, tRNA-dihydrouridine synthase (COG0042; EC 1.3.1.91): CABTHER_RS10380 (WP_014100598.1, 355 aa)
- MiaA, tRNA A37 N6-isopentenylltransferase MiaA (COG0324; EC 2.5.1.75): CABTHER_RS10265 (WP_014100576.1, 331 aa)
- MiaB, tRNA A37 methylthiotransferase MiaB (COG0621; EC 2.8.4.3): CABTHER_RS01750 (WP_049787444.1, 447 aa), CABTHER_RS07560 (WP_041569149.1, 470 aa)
- TsaB, tRNA A37 threonylcarbamoyladenosine modification protein TsaB (COG1214): CABTHER_RS15980 (WP_014100584.1, 254 aa)
- TsaC, tRNA A37 threonylcarbamoyladenosine synthetase subunit TsaC/SUA5/YrdC (COG0009; EC 2.7.7.87): CABTHER_RS02580 (WP_014099016.1, 341 aa)
- TsaD, tRNA A37 threonylcarbamoyltransferase TsaD (COG0533; EC 2.3.1.234): CABTHER_RS08710 (WP_014100259.1, 360 aa)
- TsaE, tRNA A37 threonylcarbamoyladenosine biosynthesis protein TsaE (COG0802): CABTHER_RS14915 (WP_014101518.1, 156 aa)
- Trm11, tRNA G10 N-methylase Trm11 (COG1041; EC 2.1.1.214): CABTHER_RS00200 (WP_041569018.1, 412 aa), CABTHER_RS16960 (WP_148263926.1, 440 aa)
- TrmD, tRNA G37 N-methylase TrmD (COG0336; EC 2.1.1.228): CABTHER_RS09200 (WP_014100359.1, 257 aa)
- MnmA, tRNA U34 2-thiouridine synthase MnmA/TrmU, contains the PP-loop ATPase domain (COG0482; EC 2.8.1.13): CABTHER_RS10645 (WP_041569209.1, 392 aa)
- MnmE, tRNA U34 5-carboxymethylaminomethyl modifying GTPase MnmE/TrmE (COG0486): CABTHER_RS07885 (WP_014100091.1, 463 aa)
- MnmG, tRNA U34 5-carboxymethylaminomethyl modifying enzyme MnmG/GidA (COG0445): CABTHER_RS09845 (WP_014100491.1, 629 aa)
- PcnB, tRNA nucleotidyltransferase/poly(A) polymerase (COG0617; EC 2.7.7.72): CABTHER_RS16550 (WP_081464765.1, 442 aa)
- QueA, S-adenosylmethionine:tRNA-ribosyltransferase-isomerase (queuine synthetase) (COG0809; EC 2.4.99.17): CABTHER_RS07040 (WP_014099920.1, 347 aa)
- QueC, 7-cyano-7-deazaguanine synthase (queuosine biosynthesis) (COG0603; EC 6.3.4.20): CABTHER_RS11265 (WP_014100772.1, 230 aa)
- QueD, 6-pyruvoyl-tetrahydropterin synthase (COG0720; EC 4.1.2.50): CABTHER_RS03910 (WP_014099288.1, 125 aa), CABTHER_RS10160 (WP_014100554.1, 128 aa)
- QueE, 7-carboxy-7-deazaguanine synthase NrdG/QueE (COG0602; EC:4.3.99.3): CABTHER_RS00520 (WP_014098618.1, 210 aa)
- QueFC, NADPH-dependent 7-cyano-7-deazaguanine reductase QueF, C-terminal domain (COG0780; EC 1.7.1.13): CABTHER_RS11430 (WP_014100805.1, 131 aa)
- QueG, Epoxyqueuosine reductase QueG (queuosine biosynthesis) (COG1600; EC 1.17.99.6): CABTHER_RS07085 (WP_014099929.1, 324 aa)
- SpoU, tRNA G18 (ribose-2'-O)-methylase SpoU (COG0566; EC 2.1.1.34): CABTHER_RS05320 (WP_014099572.1, 249 aa), CABTHER_RS10790 (WP_014100677.1, 289 aa)
- TadA, tRNA(Arg) A34 adenosine deaminase TadA (COG0590; EC 3.5.4.33): CABTHER_RS04970 (WP_014099502.1, 153 aa)
- RluF, tRNA(Tyr)-35 pseudouridylate synthase RluF (COG1187): CABTHER_RS11745 (WP_014100869.1, 325 aa)
- Tgt, Queuine/archaeosine tRNA-ribosyltransferase (COG0343; EC 2.4.2.29): CABTHER_RS01950 (WP_014098892.1, 380 aa), CABTHER_RS04605 (WP_014099427.1, 359 aa)
- TilS, tRNA(Ile)-lysidine synthase TilS/MesJ or tRNA-C32 2-thiocytidine synthase TtcA (COG0037; EC 6.3.4.19;EC 2.8.1.-): CABTHER_RS07800 (WP_014100073.1, 335 aa)
- Trm4, tRNA-C34 or C48 C5-methylase Trm4/Trm9 (COG0144; EC:2.1.1.229;EC 2.1.1.-): CABTHER_RS12315 (WP_014100984.1, 519 aa)
- TrmA, tRNA/tmRNA/rRNA uracil-C5-methylase, TrmA/RlmC/RlmD family (COG2265; EC 2.1.1.35;EC 2.1.1.189;EC 2.1.1.190): CABTHER_RS09730 (WP_014100468.1, 397 aa)
- TrmFO, Folate-dependent tRNA-U54 methylase TrmFO/GidA (COG1206; EC 2.1.1.74): CABTHER_RS05935 (WP_014099699.1, 455 aa)
- CmoM, tRNA-U34 5-carboxymethoxyuridine methylase CmoM (COG2227; EC:2.1.1.-): CABTHER_RS02220 (WP_014098946.1, 181 aa), CABTHER_RS04395 (WP_148263935.1, 226 aa), CABTHER_RS07425 (WP_148263978.1, 247 aa), CABTHER_RS07905 (WP_014100096.1, 246 aa), CABTHER_RS12510 (WP_148264103.1, 374 aa), CABTHER_RS13335 (WP_187288438.1, 256 aa), CABTHER_RS13705 (WP_014101269.1, 253 aa)
- TapT, tRNA-U47 aminocarboxypropyltransferase TapT (COG1187; EC:2.5.1.25): CABTHER_RS11745 (WP_014100869.1, 325 aa)
- TrmL, tRNA(Leu) C34 or U34 (ribose-2'-O)-methylase TrmL, contains SPOUT domain (COG0219; EC 2.1.1.207): CABTHER_RS05685 (WP_014099647.1, 150 aa)
- TrmN6, tRNA1(Val) A37 N6-methylase TrmN6 (COG4123; EC 2.1.1.223): CABTHER_RS16310 (WP_187288457.1, 496 aa)
- TruA, tRNA-U38,U39,U40 pseudouridine synthase TruA (COG0101; EC 5.4.99.12): CABTHER_RS10295 (WP_014100581.1, 262 aa), CABTHER_RS14055 (WP_049787546.1, 318 aa)
- TruB, tRNA-U55 pseudouridine synthase TruB (COG0130; EC 5.4.99.25): CABTHER_RS08435 (WP_081464806.1, 325 aa)
- Tyw1, Wyosine [tRNA(Phe)-imidazoG37] synthetase (COG0731; EC 4.1.3.44): CABTHER_RS10400 (WP_014100602.1, 267 aa)
Not found in this genome: MiaE (COG4445), TcdA (COG1179), Bud32 (COG3642), Pcc1 (COG2892), TrmB (COG0220), MnmC (COG4121), CCA1 (COG1746), Cgi121 (COG1617), Gcd14 (COG2519), Pus10 (COG1258), SEN2 (COG1676), SelU (COG2603), Tan1 (COG1818), Thg1 (COG4021), TiaS (COG1571), TmcA (COG1444), TmcAL (COG1323), Trl1 (COG5324), Trm5 (COG2520), Trm7 (COG0293), TrmJ (COG0565), Dcm (COG0270), CmoB (COG0500), TrmK (COG2384), TrmO (COG1720), TrmR (COG4122), TrmY (COG1901), Trm1 (COG1867), Trm10 (COG2419), Trm14 (COG0116), TruD (COG0585), Tyw3 (COG1590),  (COG2117)
